Hippo signaling pathway - Phyllostomus hastatus (greater spear-nosed bat)
KEGG pathway phas04390
Organism: Phyllostomus hastatus (greater spear-nosed bat) (Eukaryotes > Animals > Mammals > Chiroptera)
Projected from a reference pathway through KEGG orthologs, so not all of it need apply to this organism.
Class: Environmental Information Processing > Signal transduction

## Interactions and regulation (reference wiring, genes placed by orthology)
  CRB2 binds CRB2.
  CDH1 binds CDH1.
  PARD3 binds PARD6A/PARD6B/PARD6G.
  PARD6A/PARD6B/PARD6G binds PRKCZ/PRKCI.
  PATJ binds PALS1.
  PALS1 binds AMOT.
  AMOT binds YAP1/WWTR1.
  AJUBA/WTIP/LIMD1 inhibits SAV1 and LATS1/LATS2.
  LATS1/LATS2 inhibits YAP1/WWTR1 by phosphorylation.
  The complex of LLGL1/LLGL2 + SCRIB + DLG1 group (DLG1, DLG2, DLG3, DLG4, DLG5) indirectly inhibits YAP1/WWTR1.
  The complex of WWC1 + NF2 + FRMD1/FRMD6 indirectly activates STK3.
  STK3 activates LATS1/LATS2 and MOB1A/MOB1B by phosphorylation.
  FBXW11/BTRC inhibits YAP1/WWTR1.
  CSNK1D/123816089 [CSNK1E] inhibits YAP1/WWTR1.
  The complex of YAP1/WWTR1 + TP73 induces expression of BBC3.
  The complex of YAP1/WWTR1 + TEAD1 group (TEAD1, TEAD4, TEAD3, TEAD2) induces expression of CCN2 and GLI2.
  TGFB1/TGFB2/TGFB3 activates TGFBR1/TGFBR2.
  TGFBR1/TGFBR2 activates SMAD2/SMAD3 by phosphorylation.
  SMAD2/SMAD3 activates BMPR1A/BMPR1B/BMPR2 and SMAD1 by phosphorylation.
  SMAD2/SMAD3 binds SMAD4.
  BMPR1A/BMPR1B/BMPR2 activates SMAD1 by phosphorylation.
  SMAD1 binds SMAD4.
  The complex of SMAD7 + YAP1 inhibits TGFBR1/TGFBR2 and SMAD2/SMAD3.
  RASSF6 inhibits STK3.
  RASSF1 activates STK3.
  PPP2CB group (PPP2CB, PPP2CA, PPP2R1B, PPP2R1A, PPP2R2B, PPP2R2C, PPP2R2A, PPP2R2D) inhibits STK3 by dephosphorylation.
  PPP2CB group activates YAP1/WWTR1 by dephosphorylation.
  The complex of PPP1CC/PPP1CB/PPP1CA + TP53BP2 activates YAP1/WWTR1 by dephosphorylation.
  YAP1/WWTR1 induces expression of AREG, BIRC5/123826954 [BIRC5], AFP, ITGB2 and FGF1.
  The complex of SMAD4 + YAP1/WWTR1 + SMAD2/SMAD3 induces expression of SMAD7, SERPINE1 and CCN2.
  BMP2 group (BMP2, BMP4, BMP5, BMP6, BMP7, BMP8A, BMP8B, GDF5, GDF6, GDF7, AMH) activates BMPR1A/BMPR1B/BMPR2.
  WNT1 group (WNT1, WNT2B, WNT2, WNT3, WNT3A, WNT4, WNT5B, WNT5A, WNT6, WNT7B, WNT7A, WNT8A, WNT8B, WNT9B, WNT9A, WNT10B, WNT10A, WNT11, WNT16) activates FZD1 group (FZD1, FZD7, FZD2, FZD3, FZD4, FZD8, FZD5, FZD6, FZD9, FZD10).
  FZD1 group activates DVL2/DVL3/DVL1.
  The complex of CSNK1D/123816089 [CSNK1E] + DVL2/DVL3/DVL1 inhibits GSK3B.
  GSK3B inhibits the complex of CTNNB1 + APC2/123818046 [APC]/123818075 [APC] + AXIN1/AXIN2 by phosphorylation.
  The complex of WWTR1 + YWHAB group (YWHAB, YWHAQ, YWHAZ, YWHAE, YWHAG, YWHAH, 123808515 [YWHAB_Q_Z]) inhibits CSNK1D/123816089 [CSNK1E].
  CTNNB1 activates TCF7 group (TCF7, TCF7L1, TCF7L2, LEF1).
  The complex of SMAD1 + SMAD4 + YAP1 induces expression of ID1 and ID2/123826430 [ID2].
  The complex of TCF7 group + TEAD1 group + YAP1 induces expression of AXIN1/AXIN2, NKD1/NKD2, MYC, CCND1/CCND2/CCND3, SOX2, SNAI2 and BIRC2 group (BIRC2, BIRC3, BIRC5, 123826954 [BIRC5]).
  ACTB/ACTG1 indirectly activates STK3.
  CTNNA1/CTNNA2/CTNNA3 activates YWHAB group.
  YWHAB group binds YAP1/WWTR1.

## Genes
  WNT2B (123804477): protein Wnt-2b isoform X1 [K00182]
  WNT2 (123824480): protein Wnt-2 [K00182]
  WNT3 (123816629): proto-oncogene Wnt-3 isoform X1 [K00312]
  WNT3A (123826564): protein Wnt-3a [K00312]
  WNT4 (123832042): protein Wnt-4 [K00408]
  WNT5B (123813469): protein Wnt-5b isoform X1 [K00444]
  WNT5A (123814481): protein Wnt-5a isoform X1 [K00444]
  WNT6 (123829242): protein Wnt-6 [K00445]
  WNT7B (123816233): protein Wnt-7b isoform X1 [K00572]
  WNT7A (123827135): protein Wnt-7a isoform X1 [K00572]
  WNT8A (123812823): protein Wnt-8a [K00714]
  WNT8B (123829024): protein Wnt-8b [K00714]
  WNT9B (123817267): protein Wnt-9b [K01064]
  WNT9A (123826604): protein Wnt-9a isoform X1 [K01064]
  WNT10B (123812721): protein Wnt-10b [K01357]
  WNT10A (123828830): protein Wnt-10a isoform X1 [K01357]
  WNT11 (123805476): protein Wnt-11 [K01384]
  WNT16 (123824050): protein Wnt-16 [K01558]
  APC2 (123814061): adenomatous polyposis coli protein 2 [K02085]
  123818046: adenomatous polyposis coli protein [K02085]
  123818075: adenomatous polyposis coli protein isoform X1 [K02085]
  CTNNB1 (123830473): catenin beta-1 [K02105]
  AXIN1 (123825603): axin-1 isoform X1 [K02157]
  FZD2 (123816628): frizzled-2 [K02235]
  FZD3 (123814195): frizzled-3 [K02329]
  DVL2 (123809241): segment polarity protein dishevelled homolog DVL-2 isoform X1 [K02353]
  DVL3 (123827124): segment polarity protein dishevelled homolog DVL-3 isoform X1 [K02353]
  DVL1 (123831545): segment polarity protein dishevelled homolog DVL-1 isoform X1 [K02353]
  FZD4 (123805411): frizzled-4 isoform X1 [K02354]
  FZD8 (123806911): frizzled-8 [K02375]
  FZD5 (123829732): frizzled-5 [K02375]
  FZD6 (123833280): frizzled-6 [K02376]
  FZD1 (123811547): frizzled-1 [K02432]
  FZD7 (123824491): frizzled-7 [K02432]
  TCF7 (123811661): transcription factor 7 isoform X1 [K02620]
  FZD9 (123806401): frizzled-9 [K02842]
  FZD10 (123820421): frizzled-10 [K02842]
  GSK3B (123827255): glycogen synthase kinase-3 beta isoform X1 [K03083; EC 2.7.11.26]
  WNT1 (123812722): proto-oncogene Wnt-1 [K03209]
  NKD1 (123806200): naked cuticle [K03213]
  NKD2 (123824678): naked cuticle [K03213]
  FBXW11 (123808932): F-box/WD repeat-containing protein 11 isoform X1 [K03362]
  BTRC (123828770): F-box/WD repeat-containing protein 1A isoform X1 [K03362]
  PPP2R1B (123818226): serine/threonine-protein phosphatase 2A 65 kDa regulatory subunit A beta isoform isoform X1 [K03456]
  PPP2R1A (123824185): serine/threonine-protein phosphatase 2A 65 kDa regulatory subunit A alpha isoform [K03456]
  SERPINE1 (123806329): plasminogen activator inhibitor 1 [K03982]
  PARD3 (123806690): partitioning defective 3 homolog isoform X1 [K04237]
  PPP2R2B (123813225): serine/threonine-protein phosphatase 2A 55 kDa regulatory subunit B beta isoform isoform X1 [K04354]
  PPP2R2C (123815904): protein phosphatase 2, regulatory subunit B, gamma isoform X1 [K04354]
  PPP2R2A (123828358): serine/threonine-protein phosphatase 2A 55 kDa regulatory subunit B alpha isoform isoform X1 [K04354]
  PPP2R2D (123828790): serine/threonine-protein phosphatase 2A 55 kDa regulatory subunit B delta isoform isoform X1 [K04354]
  MYC (123833339): myc proto-oncogene protein [K04377]
  PPP2CB (123807483): serine/threonine-protein phosphatase 2A catalytic subunit beta isoform [K04382; EC 3.1.3.16]
  PPP2CA (123809960): serine/threonine-protein phosphatase 2A catalytic subunit alpha isoform [K04382; EC 3.1.3.16]
  AXIN2 (123817621): axin-2 isoform X1 [K04385]
  TGFBR2 (123830471): TGF-beta receptor type-2 isoform X1 [K04388; EC 2.7.11.30]
  STK3 (123833073): serine/threonine-protein kinase 3 [K04412]
  TCF7L1 (123811980): transcription factor 7-like 1 [K04490]
  TCF7L2 (123828741): transcription factor 7-like 2 isoform X1 [K04491]
  LEF1 (123806910): lymphoid enhancer-binding factor 1 isoform X1 [K04492]
  SMAD2 (123826060): mothers against decapentaplegic homolog 2 [K04500]
  SMAD4 (123825966): mothers against decapentaplegic homolog 4 [K04501]
  CCND1 (123829562): G1/S-specific cyclin-D1 [K04503]
  BMP4 (123808240): bone morphogenetic protein 4 [K04662]
  BMP5 (123821685): bone morphogenetic protein 5 [K04663]
  GDF5 (123815213): growth differentiation factor 5 [K04664]
  AMH (123814144): muellerian-inhibiting factor [K04665]
  BMPR2 (123824495): bone morphogenetic protein receptor type-2 [K04671; EC 2.7.11.30]
  BMPR1A (123820840): bone morphogenetic protein receptor type-1A [K04673; EC 2.7.11.30]
  TGFBR1 (123819748): TGF-beta receptor type-1 [K04674; EC 2.7.11.30]
  SMAD1 (123814099): mothers against decapentaplegic homolog 1 [K04676]
  ID1 (123814905): DNA-binding protein inhibitor ID-1 [K04680]
  CDH1 (123805903): cadherin-1 [K05689]
  CTNNA1 (123806628): catenin alpha-1 [K05691]
  CTNNA2 (123811533): catenin alpha-2 isoform X1 [K05691]
  CTNNA3 (123820859): catenin alpha-3 isoform X1 [K05691]
  ACTB (123807437): actin, cytoplasmic 1 [K05692]
  ACTG1 (123816905): actin, cytoplasmic 2 [K05692]
  SNAI2 (123833122): zinc finger protein SNAI2 [K05706]
  PRKCI (123827105): protein kinase C iota type [K06069; EC 2.7.11.13]
  PALS1 (123808176): protein PALS1 isoform X1 [K06091]
  PATJ (123816373): inaD-like protein isoform X1 [K06092]
  PARD6A (123805953): partitioning defective 6 homolog alpha [K06093]
  PARD6B (123814902): partitioning defective 6 homolog beta [K06093]
  PARD6G (123826438): partitioning defective 6 homolog gamma [K06093]
  LLGL1 (123809281): lethal(2) giant larvae protein homolog 1 isoform X1 [K06094]
  LLGL2 (123817138): LLGL scribble cell polarity complex component 2 isoform X1 [K06094]
  PPP1CC (123821109): serine/threonine-protein phosphatase PP1-gamma catalytic subunit [K06269; EC 3.1.3.16]
  PPP1CB (123822478): serine/threonine-protein phosphatase PP1-beta catalytic subunit [K06269; EC 3.1.3.16]
  PPP1CA (123829523): serine/threonine-protein phosphatase PP1-alpha catalytic subunit [K06269; EC 3.1.3.16]
  ITGB2 (123828067): integrin beta-2 [K06464]
  YWHAE (123816661): 14-3-3 protein epsilon isoform X1 [K06630]
  MOB1A (123811580): MOB kinase activator 1 [K06685]
  MOB1B (123831117): MOB kinase activator 1 [K06685]
  CCN2 (123822216): CCN family member 2 [K06827]
  BIRC5 (123816756): baculoviral IAP repeat-containing protein 5 [K08731]
  123826954: baculoviral IAP repeat-containing protein 5-like [K08731]
  LATS1 (123821316): serine/threonine-protein kinase LATS1 isoform X1 [K08791; EC 2.7.11.1]
  LATS2 (123822701): serine/threonine-protein kinase LATS2 isoform X1 [K08791; EC 2.7.11.1]
  CSNK1D (123816927): casein kinase I isoform X1 [K08959; EC 2.7.11.1]
  123816089: casein kinase I isoform X1 [K08960; EC 2.7.11.1]
  TEAD1 (123810015): transcriptional enhancer factor TEF-1 isoform X1 [K09448]
  TEAD4 (123813478): transcriptional enhancer factor TEF-3 isoform X1 [K09448]
  TEAD3 (123815806): transcriptional enhancer factor TEF-5 [K09448]
  TEAD2 (123830345): transcriptional enhancer factor TEF-4 [K09448]
  AREG (123831258): amphiregulin [K09782]
  RASSF1 (123830614): ras association domain-containing protein 1 isoform X1 [K09850]
  RASSF6 (123831309): Ras association domain-containing protein 6 [K09854]
  BBC3 (123823020): bcl-2-binding component 3 [K10132]
  TP73 (123831680): tumor protein p73 [K10148]
  CCND2 (123813418): G1/S-specific cyclin-D2 [K10151]
  CCND3 (123821479): G1/S-specific cyclin-D3 isoform X1 [K10152]
  DLG4 (123809239): disks large homolog 4 isoform X1 [K11828]
  DLG2 (123805367): disks large homolog 2 isoform X1 [K12075]
  DLG1 (123826784): disks large homolog 1 isoform X1 [K12076]
  TGFB1 (123823713): transforming growth factor beta-1 proprotein [K13375]
  TGFB2 (123804941): transforming growth factor beta-2 proprotein isoform X1 [K13376]
  TGFB3 (123808879): transforming growth factor beta-3 proprotein [K13377]
  BMPR1B (123806904): bone morphogenetic protein receptor type-1B [K13578; EC 2.7.11.30]
  BIRC2 (123805465): baculoviral IAP repeat-containing protein 2 [K16060]
  BIRC3 (123805489): baculoviral IAP repeat-containing protein 3 [K16060]
  AFP (123831286): alpha-fetoprotein [K16144]
  SCRIB (123832920): protein scribble homolog isoform X1 [K16175]
  123808515: LOW QUALITY PROTEIN: 14-3-3 protein beta\/alpha-like [K16197]
  YWHAB (123814839): 14-3-3 protein beta/alpha [K16197]
  YWHAQ (123822462): 14-3-3 protein theta [K16197]
  YWHAZ (123833064): 14-3-3 protein zeta/delta [K16197]
  YWHAG (123806362): 14-3-3 protein gamma [K16198]
  YWHAH (123811001): 14-3-3 protein eta [K16198]
  BMP6 (123820720): bone morphogenetic protein 6 [K16620]
  BMP7 (123815273): bone morphogenetic protein 7 [K16621]
  BMP8A (123831928): bone morphogenetic protein 8 [K16622]
  BMP8B (123832216): bone morphogenetic protein 8 [K16622]
  CRB2 (123823590): protein crumbs [K16681]
  AJUBA (123820475): LIM domain-containing protein ajuba [K16682]
  WTIP (123823778): Wilms tumor protein 1-interacting protein [K16682]
  LIMD1 (123830494): LIM domain-containing protein 1 [K16682]
  NF2 (123810934): merlin isoform X1 [K16684]
  WWC1 (123808405): protein KIBRA [K16685]
  SAV1 (123808195): scaffold protein salvador [K16686]
  YAP1 (123805414): transcriptional coactivator YAP1 [K16687]
  SOX2 (123827156): transcription factor SOX-2 [K16796]
  GLI2 (123810269): zinc finger protein GLI2 [K16798]
  AMOT (123805200): angiomotin isoform X1 [K16819]
  WWTR1 (123827088): WW domain-containing transcription regulator protein 1 [K16820]
  FRMD1 (123822224): FERM domain-containing protein 1 [K16821]
  FRMD6 (123808549): FERM domain-containing protein 6 [K16822]
  TP53BP2 (123832244): apoptosis-stimulating of p53 protein 2 isoform X1 [K16823]
  ID2 (123822497): DNA-binding protein inhibitor ID-2 [K17693]
  123826430: DNA-binding protein inhibitor ID-2-like [K17693]
  FGF1 (123810790): fibroblast growth factor 1 [K18496]
  PRKCZ (123831995): protein kinase C zeta type isoform X1 [K18952; EC 2.7.11.13]
  SMAD7 (123826212): mothers against decapentaplegic homolog 7 [K19631]
  GDF6 (123833380): growth differentiation factor 6 [K20012]
  GDF7 (123822553): growth differentiation factor 7 [K20013]
  DLG3 (123824292): disks large homolog 3 isoform X1 [K21098]
  BMP2 (123815283): bone morphogenetic protein 2 [K21283]
  SMAD3 (123808094): mothers against decapentaplegic homolog 3 isoform X1 [K23605]
  DLG5 (123820914): discs large protein 5 [K24050]
